ATP-dependent chromatin remodeling - Galdieria sulphuraria
KEGG pathway gsl03082
Organism: Galdieria sulphuraria (Eukaryotes > Plants > Red algae > Bangiophyceae)
Genes are placed on KEGG's reference pathway by orthology. The organism may not use every step.
Class: Genetic Information Processing > Chromosome

## Genes
* Gasu_38440: chromatin remodeling complex / DNA-dep ATPase [K11654; EC 5.6.2.-]
* Gasu_60760: DNA polymerase epsilon subunit 4 [K11656]
* Gasu_48060: H3/H4 histone acetyltransferase [K10752]
* Gasu_48070: H3/H4 histone acetyltransferase [K10752]
* Gasu_08740: histone deacetylase 1/2 [K06067; EC 3.5.1.98]
* Gasu_10650: histone deacetylase 1/2 [K06067; EC 3.5.1.98]
* Gasu_08570: SWI/SNF-related matrix-associated actin-dependent regulator ofchromatin subfamily B member 1 [K11648]
* Gasu_13360: SWI/SNF related-matrix-associated actin-dependent regulator ofchromatin subfamily C [K11649]
* Gasu_49460: SWI/SNF-related matrix-associated actin-dependent regulator ofchromatin subfamily D [K11650]
* Gasu_17630: actin [K05692]
* Gasu_04680: GATA transcription factor areB gamma-like protein [K22184]
* Gasu_50520: DNA-binding bromodomain-containing protein isoform 1 [K22184]
* Gasu_25290: ubiquitin carboxyl-terminal hydrolase L5 [K05610; EC 3.4.19.12]
* Gasu_58410: RuvB-like protein [K04499; EC 5.6.2.4]
* Gasu_00660: RuvB-like protein [K11338; EC 5.6.2.3]
* Gasu_00910: DNA methyltransferase 1-associated protein 1 [K11324]
* Gasu_58590: YEATS domain-containing protein 4 [K11341]
* Gasu_36530: histone H2A [K11251]
* Gasu_63240: histone H2A [K11251]
* Gasu_01950: hypothetical protein [K08874]
* Gasu_48020: enhancer of polycomb-like protein [K11322]
* Gasu_33040: hypothetical protein isoform 1 [K11344]
